A KEGG organism pathway
Organism: Sus scrofa (pig) (Eukaryotes > Animals > Mammals > Artiodactyla)
Genes are placed on KEGG's reference pathway by orthology. The organism may not use every step.

## Interactions and regulation (reference wiring, genes placed by orthology)
* Key: -> activation, -| inhibition, => induced expression, =| repressed expression, --- binding, -+- dissociation, ..> indirect effect, -/- lost interaction, ... state change.
* SEC13/SEC31A/SEC31B --- SEC23A group (SEC23A, SEC23B, SEC24C, SEC24A, SEC24B, SEC24D); SAR1B/SAR1A
* PREB -> SAR1B/SAR1A
* ERO1A/ERO1B -> P4HB group (P4HB, PDIA4, PDIA6, ERP29, TXNDC5)
* BCAP31 --- the complex of SSR1 group (SSR1, SSR2, SSR3, SSR4) + SEC61A1 group (SEC61A1, SEC61A2, SEC61B, SEC61G)
* SVIP -| UBXN1 group (UBXN1, UBXN4, UBXN2A, UBXN6, UBXN8, NSFL1C); NPLOC4
* SVIP --- VCP
* UBXN1 group --- VCP
* NPLOC4 --- VCP; UFD1
* EIF2AK3 phosphorylates EIF2S1
* EIF2AK3 -> NFE2L2
* EIF2S1 -> ATF4
* ATF4 -> DDIT3; PPP1R15A
* PPP1R15A -| EIF2S1 (dephosphorylation)
* DDIT3 -| BCL2
* NFE2L2 -> DDIT3
* WFS1 -| ATF6/ATF6B
* ATF6/ATF6B -> DDIT3
* ERN1 -> TRAF2; XBP1
* TRAF2 -> MAP3K5
* MAP3K5 -> MAP2K7
* MAP2K7 -> MAPK10/MAPK9/MAPK8
* XBP1 -> DDIT3
* BCL2 -| BAX/BAK1
* BAX/BAK1 -> CAPN1/CAPN2

## Genes
* HSPH1 (100048931): heat shock protein 105 kDa [K09485]
* BCL2 (100049703): apoptosis regulator Bcl-2 isoform X1 [K02161]
* SEC62 (100125961): translocation protein SEC62 [K12275]
* ATF4 (100144302): cyclic AMP-dependent transcription factor ATF-4 [K04374]
* ATXN3 (100144422): ataxin-3 [K11863; EC 3.4.22.-]
* ATF6B (100144516): cyclic AMP-dependent transcription factor ATF-6 beta [K09049]
* HSPA1L (100144518): heat shock 70 kDa protein 1-like [K03283]
* RNF5 (100144528): E3 ubiquitin-protein ligase RNF5 [K10666; EC 2.3.2.27]
* SELENOS (100151836): selenoprotein S [K14025]
* TRAM1 (100151996): translocating chain-associated membrane protein 1 isoform X1 [K14010]
* SEC63 (100152304): translocation protein SEC63 homolog isoform X1 [K09540]
* SSR1 (100152689): signal sequence receptor, alpha [K13249]
* DNAJB11 (100152894): dnaJ homolog subfamily B member 11 precursor [K09517]
* SEL1L2 (100152967): protein sel-1 homolog 2 [K14026]
* SEC24C (100152996): protein transport protein Sec24C isoform X2 [K14007]
* LMAN1 (100153007): protein ERGIC-53 [K10080]
* UFD1 (100153062): ubiquitin fusion degradation protein 1 homolog isoform X2 [K14016]
* RAD23B (100153668): UV excision repair protein RAD23 homolog B [K10839]
* MAN1A2 (100154147): mannosyl-oligosaccharide 1,2-alpha-mannosidase IB [K01230; EC 3.2.1.113]
* DNAJC3 (100154166): dnaJ homolog subfamily C member 3 precursor [K09523]
* KRTCAP2 (100154274): keratinocyte-associated protein 2 [K28202]
* SSR2 (100154318): translocon-associated protein subunit beta [K13250]
* RPN2 (100154432): dolichyl-diphosphooligosaccharide--protein glycosyltransferase subunit 2 precursor [K12667]
* UGGT2 (100154594): UDP-glucose:glycoprotein glucosyltransferase 2 isoform X1 [K11718; EC 2.4.1.-]
* RRBP1 (100154945): ribosome-binding protein 1 isoform X1 [K14000]
* ERO1B (100154974): ERO1-like protein beta [K10976; EC 1.8.4.-]
* UGGT1 (100155117): UDP-glucose:glycoprotein glucosyltransferase 1 isoform X1 [K11718; EC 2.4.1.-]
* SEC61A1 (100155306): protein transport protein Sec61 subunit alpha [K10956]
* EIF2S1 (100155472): eukaryotic translation initiation factor 2 subunit 1 [K03237]
* SEC23A (100155766): protein transport protein Sec23A [K14006]
* DERL3 (100155947): derlin-3 isoform X1 [K13989]
* PDIA3 (100156204): protein disulfide-isomerase A3 precursor [K08056; EC 5.3.4.1]
* DNAJB12 (100156234): dnaJ homolog subfamily B member 12 isoform X2 [K09518]
* TXNDC5 (100156354): thioredoxin domain-containing protein 5 [K13984; EC 5.3.4.1]
* ERP29 (100156625): endoplasmic reticulum resident protein 29 [K09586]
* DNAJC5B (100157247): dnaJ homolog subfamily C member 5B [K09525]
* RNF185 (100157569): E3 ubiquitin-protein ligase RNF185 isoform X2 [K10666; EC 2.3.2.27]
* ATF6 (100158076): cyclic AMP-dependent transcription factor ATF-6 alpha isoform X1 [K09054]
* LMAN1L (100158128): protein ERGIC-53-like isoform X2 [K10081]
* MARCHF6 (100170772): E3 ubiquitin-protein ligase MARCH6 [K10661; EC 2.3.2.27]
* ERO1A (100192435): ERO1-like protein alpha precursor [K10950; EC 1.8.4.-]
* XBP1 (100217386): X-box-binding protein 1 isoform XBP1(U) [K09027]
* DDIT3 (100240743): DNA damage-inducible transcript 3 protein [K04452]
* CALR (100381266): calreticulin precursor [K08057]
* PDIA6 (100499564): protein disulfide-isomerase A6 precursor [K09584; EC 5.3.4.1]
* ERN1 (100510978): serine/threonine-protein kinase/endoribonuclease IRE1 [K08852; EC 2.7.11.1, 3.1.26.-]
* TRAM1L1 (100511093): translocating chain-associated membrane protein 1-like 1 [K14010]
* SEC31A (100511210): protein transport protein Sec31A isoform X14 [K14005]
* STUB1 (100511251): E3 ubiquitin-protein ligase CHIP [K09561; EC 2.3.2.27]
* SEC61B (100511362): protein transport protein Sec61 subunit beta [K09481]
* STT3A (100511525): dolichyl-diphosphooligosaccharide--protein glycosyltransferase subunit STT3A [K07151; EC 2.4.99.18]
* FBXO2 (100511640): F-box only protein 2 [K10099]
* PLAA (100511733): phospholipase A-2-activating protein isoform X1 [K14018]
* SEC61A2 (100511831): protein transport protein Sec61 subunit alpha isoform X1 [K10956]
* HSPA8 (100511890): heat shock cognate 71 kDa protein [K03283]
* SEC24A (100511986): protein transport protein Sec24A [K14007]
* DNAJA1 (100512008): dnaJ homolog subfamily A member 1 [K09502]
* UBXN8 (100513050): UBX domain-containing protein 8 [K24351]
* NSFL1C (100513186): NSFL1 cofactor p47 [K14012]
* MOGS (100513204): mannosyl-oligosaccharide glucosidase [K01228; EC 3.2.1.106]
* BAG1 (100513225): BAG family molecular chaperone regulator 1 [K09555]
* SEC31B (100513277): protein transport protein Sec31B isoform X7 [K14005]
* EIF2AK3 (100513348): eukaryotic translation initiation factor 2-alpha kinase 3 [K08860; EC 2.7.11.1]
* TRAF2 (100513840): TNF receptor-associated factor 2 [K03173; EC 2.3.2.27]
* SYVN1 (100514334): E3 ubiquitin-protein ligase synoviolin isoform X2 [K10601; EC 2.3.2.27]
* AMFR (100516197): LOW QUALITY PROTEIN: E3 ubiquitin-protein ligase AMFR [K10636; EC 2.3.2.36]
* NFE2L2 (100516343): nuclear factor erythroid 2-related factor 2 isoform X4 [K05638]
* PRKCSH (100516540): glucosidase 2 subunit beta precursor [K08288]
* MBTPS1 (100516674): membrane-bound transcription factor site-1 protease [K08653; EC 3.4.21.112]
* HYOU1 (100516870): hypoxia up-regulated protein 1 isoform X2 [K09486]
* ERLEC1 (100517335): endoplasmic reticulum lectin 1 isoform X1 [K14008]
* SEC61G (100517415): protein transport protein Sec61 subunit gamma [K07342]
* MAGT1 (100517568): magnesium transporter protein 1 [K19478]
* TMEM258 (100517573): transmembrane protein 258 [K26502]
* OSTC (100517665): oligosaccharyltransferase complex subunit OSTC [K26501]
* HSPA4L (100517839): LOW QUALITY PROTEIN: heat shock 70 kDa protein 4L [K09485]
* HSPBP1 (100518376): hsp70-binding protein 1 [K09562]
* UBQLN4 (100519020): ubiquilin-4 [K04523]
* CANX (100519184): calnexin precursor [K08054]
* CRYAB (100519789): alpha-crystallin B chain [K09542]
* DNAJC1 (100519794): dnaJ homolog subfamily C member 1 [K09521]
* 100520183: LOW QUALITY PROTEIN: S-phase kinase-associated protein 1 [K03094]
* YOD1 (100520400): ubiquitin thioesterase OTU1 isoform X2 [K13719; EC 3.1.2.-]
* MAP2K7 (100520418): dual specificity mitogen-activated protein kinase kinase 7 isoform X5 [K04431; EC 2.7.12.2]
* SEL1L (100520751): protein sel-1 homolog 1 isoform X1 [K14026]
* BCAP31 (100520774): B-cell receptor-associated protein 31 isoform X2 [K14009]
* DNAJA2 (100521133): dnaJ homolog subfamily A member 2 [K09503]
* MAPK10 (100521736): mitogen-activated protein kinase 10 isoform X3 [K04440; EC 2.7.11.24]
* DNAJB2 (100522168): dnaJ homolog subfamily B member 2 isoform X6 [K09508]
* PDIA4 (100522203): protein disulfide-isomerase A4 precursor [K09582; EC 5.3.4.1]
* BAG2 (100522554): BAG family molecular chaperone regulator 2 isoform X1 [K09556]
* UBXN2A (100522609): UBX domain-containing protein 2A [K24349]
* PPP1R15A (100522679): protein phosphatase 1 regulatory subunit 15A [K14019]
* PREB (100522734): prolactin regulatory element-binding protein [K14003]
* UBE2G1 (100522828): ubiquitin-conjugating enzyme E2 G1 [K10575; EC 2.3.2.23]
* NGLY1 (100522951): peptide-N(4)-(N-acetyl-beta- glucosaminyl)asparagine amidase isoform X1 [K01456; EC 3.5.1.52]
* DNAJC10 (100523288): dnaJ homolog subfamily C member 10 [K09530; EC 1.8.4.-]
* SSR4 (100523300): translocon-associated protein subunit delta isoform X1 [K04571]
* CKAP4 (100523493): cytoskeleton-associated protein 4 [K13999]
* UBE2J2 (100523610): ubiquitin-conjugating enzyme E2 J2 [K04554; EC 2.3.2.23]
* CUL1 (100524037): cullin-1 [K03347]
* SEC23B (100524115): protein transport protein Sec23B [K14006]
* FBXO6 (100524148): F-box only protein 6 [K10100]
* MAN1C1 (100524150): mannosyl-oligosaccharide 1,2-alpha-mannosidase IC [K01230; EC 3.2.1.113]
* UBXN6 (100524481): UBX domain-containing protein 6 isoform X2 [K14011]
* RAD23A (100524483): UV excision repair protein RAD23 homolog A isoform X1 [K10839]
* UBE2D4 (100524597): ubiquitin-conjugating enzyme E2 D4 isoform X1 [K06689; EC 2.3.2.23]
* UBQLN3 (100525764): ubiquilin-3 [K04523]
* STT3B (100526009): dolichyl-diphosphooligosaccharide--protein glycosyltransferase subunit STT3B [K07151; EC 2.4.99.18]
* WFS1 (100621070): LOW QUALITY PROTEIN: wolframin [K14020]
* UBXN1 (100621165): UBX domain-containing protein 1 [K24348]
* DNAJC5 (100621635): dnaJ homolog subfamily C member 5 isoform X1 [K09525]
* EDEM2 (100621927): ER degradation-enhancing alpha-mannosidase-like protein 2 [K10085]
* HERPUD1 (100622579): homocysteine-responsive endoplasmic reticulum-resident ubiquitin-like domain member 1 protein isoform X1 [K14027]
* UBQLN1 (100622592): ubiquilin-1 isoform X1 [K04523]
* SEC24B (100622653): protein transport protein Sec24B isoform X1 [K14007]
* MAP3K5 (100622769): mitogen-activated protein kinase kinase kinase 5 isoform X1 [K04426; EC 2.7.11.25]
* UBE2G2 (100624139): ubiquitin-conjugating enzyme E2 G2 isoform X1 [K04555; EC 2.3.2.23]
* EDEM3 (100625293): ER degradation-enhancing alpha-mannosidase-like protein 3 isoform X1 [K10086]
* NPLOC4 (100625565): nuclear protein localization protein 4 homolog [K14015]
* SVIP (100625679): small VCP/p97-interacting protein [K14014]
* SSR3 (100625983): translocon-associated protein subunit gamma [K13251]
* DERL1 (100626802): derlin-1 [K11519]
* SIL1 (100626868): nucleotide exchange factor SIL1 [K14001]
* MAN1B1 (100627465): endoplasmic reticulum mannosyl-oligosaccharide 1,2-alpha-mannosidase [K23741; EC 3.2.1.209]
* UBE4B (100737278): ubiquitin conjugation factor E4 B isoform X1 [K10597; EC 2.3.2.27]
* UBXN4 (100737637): UBX domain-containing protein 4 isoform X1 [K24348]
* EDEM1 (100738285): ER degradation-enhancing alpha-mannosidase-like protein 1 isoform X1 [K10084]
* SEC24D (100739491): protein transport protein Sec24D [K14007]
* SEC13 (100739864): protein SEC13 homolog [K14004]
* MBTPS2 (102165056): membrane-bound transcription factor site-2 protease isoform X1 [K07765; EC 3.4.24.85]
* TUSC3 (106504082): tumor suppressor candidate 3 isoform X1 [K19478]
* P4HB (110255932): protein disulfide-isomerase [K09580; EC 5.3.4.1]
* DERL2 (110256099): derlin-2 [K13989]
* CRYAA (110256286): alpha-crystallin A chain [K09541]
* UBQLN2 (110257666): ubiquilin-2 [K04523]
* SKP1 (110259483): S-phase kinase-associated protein 1 [K03094]
* DNAJC5G (110260046): dnaJ homolog subfamily C member 5G [K09525]
* RBX1 (110260638): E3 ubiquitin-protein ligase RBX1 isoform X1 [K03868; EC 2.3.2.32]
* OS9 (110260688): LOW QUALITY PROTEIN: protein OS-9 [K10088]
* UBE2D2 (396580): ubiquitin-conjugating enzyme E2 D2 [K06689; EC 2.3.2.23]
* MAPK9 (396609): mitogen-activated protein kinase 9 isoform X4 [K04440; EC 2.7.11.24]
* MAPK8 (396610): mitogen-activated protein kinase 8 isoform X1 [K04440; EC 2.7.11.24]
* BAX (396633): apoptosis regulator BAX isoform X1 [K02159]
* HSPA1B (396648): heat shock 70 kDa protein 1B [K03283]
* DNAJB1 (396741): dnaJ homolog subfamily B member 1 [K09507]
* HSP90AB1 (396742): heat shock protein HSP 90-beta [K04079]
* HSPA6 (396906): heat shock 70 kDa protein [K03283]
* MAN1A1 (396919): mannosyl-oligosaccharide 1,2-alpha-mannosidase IA [K01230; EC 3.2.1.113]
* GANAB (396938): neutral alpha-glucosidase AB precursor [K05546; EC 3.2.1.207]
* DAD1 (396984): dolichyl-diphosphooligosaccharide--protein glycosyltransferase subunit DAD1 [K12668]
* CAPN1 (397027): calpain-1 catalytic subunit [K01367; EC 3.4.22.52]
* HSP90AA1 (397028): heat shock protein HSP 90-alpha [K04079]
* HSP90B1 (397191): endoplasmin precursor [K09487]
* DDOST (397385): dolichyl-diphosphooligosaccharide--protein glycosyltransferase 48 kDa subunit precursor [K12670]
* CAPN2 (397393): calpain-2 catalytic subunit [K03853; EC 3.4.22.53]
* VCP (397524): transitional endoplasmic reticulum ATPase [K13525]
* BAK1 (397543): bcl-2 homologous antagonist/killer isoform X2 [K14021]
* LMAN2 (397594): vesicular integral-membrane protein VIP36 isoform X1 [K10082]
* RPN1 (397606): dolichyl-diphosphooligosaccharide--protein glycosyltransferase subunit 1 precursor [K12666]
* HSPA5 (407060): 78 kDa glucose-regulated protein isoform X2 [K09490; EC 5.6.1.10]
* SAR1B (494017): GTP-binding protein SAR1b [K07953; EC 3.6.5.-]
* SAR1A (595115): GTP-binding protein SAR1a [K07953; EC 3.6.5.-]
* PRKN (733673): E3 ubiquitin-protein ligase parkin [K04556; EC 2.3.2.31]
* UBE2J1 (768104): ubiquitin-conjugating enzyme E2 J1 [K10578; EC 2.3.2.23]
* UBE2D3 (780418): ubiquitin-conjugating enzyme E2 D2 [K06689; EC 2.3.2.23]
* UBE2D1 (780419): ubiquitin-conjugating enzyme E2 D1 [K06689; EC 2.3.2.23]

## Compounds on the reference map, across all species
Calcium cation; (Glc)3 (GlcNAc)2 (Man)9 (Asn)1; (Glc)1 (GlcNAc)2 (Man)9 (Asn)1; (GlcNAc)2 (Man)9 (Asn)1; (GlcNAc)2 (Man)5 (Asn)1; (GlcNAc)2 (Man)8 (Asn)1

The pathway described above: Protein processing in endoplasmic reticulum - Sus scrofa (pig)
KEGG pathway ssc04141
Class: Genetic Information Processing > Folding, sorting and degradation

The endoplasmic reticulum (ER) is a subcellular organelle where proteins are folded with the help of lumenal chaperones. Newly synthesized peptides enter the ER via the sec61 pore and are glycosylated. Correctly folded proteins are packaged into transport vesicles that shuttle them to the Golgi complex. Misfolded proteins are retained within the ER lumen in complex with molecular chaperones. Proteins that are terminally misfolded bind to BiP and are directed toward degradation through the proteasome in a process called ER-associated degradation (ERAD). Accumulation of misfolded proteins in the ER causes ER stress and activates a signaling pathway called the unfolded protein response (UPR). In certain severe situations, however, the protective mechanisms activated by the UPR are not sufficient to restore normal ER function and cells die by apoptosis.

## Related pathways
* N-Glycan biosynthesis; Proteasome; Protein export; Apoptosis; Type II diabetes mellitus; Alzheimer disease; Parkinson disease; Prion disease

## References
* Naidoo N. ER and aging-Protein folding and the ER stress response. Ageing Res Rev 8:150-9 (2009) doi:10.1016/j.arr.2009.03.001
* Malhotra JD and Kaufman RJ. The endoplasmic reticulum and the unfolded protein response. Semin Cell Dev Biol 18:716-31 (2007) doi:10.1016/j.semcdb.2007.09.003
* Maattanen P et al. Protein quality control in the ER: the recognition of misfolded proteins. Semin Cell Dev Biol 21:500-11 (2010) doi:10.1016/j.semcdb.2010.03.006
* Stolz A and Wolf DH. Endoplasmic reticulum associated protein degradation: a chaperone assisted journey to hell. Biochim Biophys Acta 1803:694-705 (2010) doi:10.1016/j.bbamcr.2010.02.005
* Dejgaard K et al. Organization of the Sec61 translocon, studied by high resolution native electrophoresis. J Proteome Res 9:1763-71 (2010) doi:10.1021/pr900900x
